Pyruvate metabolism in Desulfotignum balticum DSM 7044
Subsystem of EMBL GEMs Desulfotignum balticum DSM 7044, a genome-scale metabolic model of Desulfotignum balticum DSM 7044. It holds 5 reactions and 7 genes.
The model file names no subsystems; reactions are grouped by the subsystem or pathway that their identifiers have in BiGG, VMH, KEGG or MetaCyc, so a group may be only a fragment of its pathway.

- Acetate + ATP + CoA → Acetyl-CoA + AMP + Diphosphate in the cytosol. Acetyl-CoA synthetase (EC 6.2.1.1), encoded by WP_024333530.1 or WP_024333930.1 or WP_024334348.1.
- L-Lactate ⇌ D-Lactate in the cytosol. Lactate racemase (EC 5.1.2.1), encoded by WP_024333945.1.
- H+ + Oxaloacetate → CO2 + Pyruvate in the cytosol. Oxaloacetate decarboxylase (EC 4.1.1.3), encoded by WP_024333807.1.
- Acetaldehyde + H+ + NADH → Ethanol + NAD+ in the cytosol. Alcohol dehydrogenase  reverse rxn  acetaldehyde   ethanol (EC 1.1.1.71), encoded by WP_084489832.1.
- Ethanol + NAD+ ⇌ Acetaldehyde + H+ + NADH in the cytosol. Alcohol dehydrogenase (ethanol) (EC 1.1.1.71), encoded by WP_024335805.1 or WP_084489832.1.

Genes: WP_024333530.1, WP_024333930.1, WP_024334348.1, WP_084489832.1, WP_024335805.1, WP_024333945.1, WP_024333807.1